L-arginine biosynthesis in Neokomagataea tanensis

Class: Amino-acid biosynthesis. Proteins placed by automatic annotation (unreviewed entries).

Sub-pathway: N(2)-acetyl-L-ornithine from L-glutamate
Step 1 of 4: amino-acid N-acetyltransferase (EC 2.3.1.1); glutamate N-acetyltransferase (EC 2.3.1.35). Genes: argJ (D5366_02530, A0A4Y6V6P1)
  L-glutamate + acetyl-CoA = N-acetyl-L-glutamate + CoA + H(+) [RHEA:24292]
  N(2)-acetyl-L-ornithine + L-glutamate = N-acetyl-L-glutamate + L-ornithine [RHEA:15349]
Step 3 of 4: N-acetyl-gamma-glutamyl-phosphate reductase (EC 1.2.1.38). Genes: argC (D5366_05250, A0A4Y6V465)
  N-acetyl-L-glutamate 5-semialdehyde + phosphate + NADP(+) = N-acetyl-L-glutamyl 5-phosphate + NADPH + H(+) [RHEA:21588]

Sub-pathway: carbamoyl phosphate from bicarbonate
Step 1 of 1: carbamoyl-phosphate synthase (glutamine-hydrolyzing) (EC 6.3.5.5). Genes: carA (D5366_01210, A0A4Y6VB47)
  hydrogencarbonate + L-glutamine + 2 ATP + H2O = carbamoyl phosphate + L-glutamate + 2 ADP + phosphate + 2 H(+) [RHEA:18633]
  L-glutamine + H2O = L-glutamate + NH4(+) [RHEA:15889]
Step 1 of 1: carbamoyl-phosphate synthase (glutamine-hydrolyzing) (EC 6.3.5.5); carbamoyl-phosphate synthase (ammonia) (EC 6.3.4.16). Genes: carB (D5366_01215, A0A4Y6V6A3)
  hydrogencarbonate + L-glutamine + 2 ATP + H2O = carbamoyl phosphate + L-glutamate + 2 ADP + phosphate + 2 H(+) [RHEA:18633]
  hydrogencarbonate + NH4(+) + 2 ATP = carbamoyl phosphate + 2 ADP + phosphate + 2 H(+) [RHEA:18029]

Sub-pathway: L-arginine from L-ornithine and carbamoyl phosphate
Step 2 of 3: argininosuccinate synthase (EC 6.3.4.5). Genes: argG (D5366_00910, A0A4Y6V205)
  L-citrulline + L-aspartate + ATP = 2-(N(omega)-L-arginino)succinate + AMP + diphosphate + H(+) [RHEA:10932]
Step 3 of 3: argininosuccinate lyase (EC 4.3.2.1). Genes: argH (D5366_03015, A0A4Y6V4W9)
  2-(N(omega)-L-arginino)succinate = fumarate + L-arginine [RHEA:24020]
